Inositol phosphate metabolism - Rickettsia amblyommatis Ac37
KEGG pathway rab00562
Organism: Rickettsia amblyommatis Ac37 (Prokaryotes > Bacteria > Alphaproteobacteria > Rickettsia)
Derived from the reference map by orthology, which does not show that the pathway is active here.
Class: Metabolism > Carbohydrate metabolism

Reactions:
  1D-myo-Inositol 3-phosphate => myo-Inositol. 1D-myo-Inositol 3-phosphate + H2O <=> myo-Inositol + Orthophosphate (R01187, EC 3.1.3.25). Catalysed by myo-inositol-1(or 4)-monophosphatase: AL573_02140.
  Inositol 1-phosphate => myo-Inositol. Inositol 1-phosphate + H2O <=> myo-Inositol + Orthophosphate (R01185, EC 3.1.3.25). Catalysed by myo-inositol-1(or 4)-monophosphatase: AL573_02140.
  myo-Inositol 4-phosphate => myo-Inositol. myo-Inositol 4-phosphate + H2O <=> myo-Inositol + Orthophosphate (R01186, EC 3.1.3.25). Catalysed by myo-inositol-1(or 4)-monophosphatase: AL573_02140.
